L-serine biosynthesis in Desulfocucumis palustris

Class: Amino-acid biosynthesis. Proteins placed by automatic annotation (unreviewed entries).

Sub-pathway: L-serine from 3-phospho-D-glycerate
Step 1 of 3: phosphoglycerate dehydrogenase (EC 1.1.1.95); 2-oxoglutarate reductase (EC 1.1.1.399). Genes: DCCM_3541 (A0A2L2XFG3)
  (2R)-3-phosphoglycerate + NAD(+) = 3-phosphooxypyruvate + NADH + H(+) [RHEA:12641]
  (R)-2-hydroxyglutarate + NAD(+) = 2-oxoglutarate + NADH + H(+) [RHEA:49612]
